AGORA2 Bifidobacterium longum subsp longum NCIMB8809: Pyruvate metabolism
Organism: Bifidobacterium longum subsp longum NCIMB8809
13 reactions and 13 genes.

reaction | equation | compartment | EC | gene rule | PMID
aldehyde dehydrogenase (aminoacetaldehyde, nad[c]) | Aminoacetaldehyde + H2O + NAD+ <-> Glycine + 2 H+ + NADH | cytosol | 1.2.1.3 | Bifidobacterium_longum_subsp_longum_NCIMB8809__.RAST.CDS.493 | -
acetaldehyde dehydrogenase (acetylating) | Acetaldehyde + CoA + NAD+ <-> Acetyl-CoA + H+ + NADH | cytosol | 1.2.1.10 | Bifidobacterium_longum_subsp_longum_NCIMB8809__.RAST.CDS.1682 | -
Acetyl-CoA:carbon-dioxide ligase (ADP-forming) | Acetyl-CoA + Carboxybiotin-carboxyl-carrier protein -> Holocarboxylase (biotin covalent bound to Lys residue of apoC) + Malonyl-CoA | cytosol | 6.4.1.2 | Bifidobacterium_longum_subsp_longum_NCIMB8809__.RAST.CDS.1793 and Bifidobacterium_longum_subsp_longum_NCIMB8809__.RAST.CDS.1793 | -
phosphotransacetylase | Acetyl-CoA + phosphate <-> Acetyl phosphate + CoA | cytosol | 2.3.1.8 | Bifidobacterium_longum_subsp_longum_NCIMB8809__.RAST.CDS.668 | -
acetate kinase | Acetate + ATP <-> Acetyl phosphate + ADP | cytosol | 2.7.2.1 | Bifidobacterium_longum_subsp_longum_NCIMB8809__.RAST.CDS.667 | -
acylphosphatase (2) | Acetyl phosphate + H2O -> Acetate + H+ + phosphate | cytosol | 3.6.1.7 | Bifidobacterium_longum_subsp_longum_NCIMB8809__.RAST.CDS.1260 | -
alcohol dehydrogenase (glycerol) | D-Glyceraldehyde + H+ + NADH <-> Glycerol + NAD+ | cytosol | 1.1.1.1 | Bifidobacterium_longum_subsp_longum_NCIMB8809__.RAST.CDS.1682 or Bifidobacterium_longum_subsp_longum_NCIMB8809__.RAST.CDS.847 | -
alcohol dehydrogenase (butanol) | butanol + NAD+ <-> Butanal + H+ + NADH | cytosol | 1.1.1.- | Bifidobacterium_longum_subsp_longum_NCIMB8809__.RAST.CDS.1545 and unknown gene | -
L-Lactate dehydrogenase, irreversible | 2 Ferricytochrome c + L-lactate -> 2 Ferrocytochrome C + 2 H+ + Pyruvate | cytosol | - | Bifidobacterium_longum_subsp_longum_NCIMB8809__.RAST.CDS.1245 or Bifidobacterium_longum_subsp_longum_NCIMB8809__.RAST.CDS.968 | -
pyruvate formate lyase | CoA + Pyruvate -> Acetyl-CoA + Formate | cytosol | 2.3.1.54 | Bifidobacterium_longum_subsp_longum_NCIMB8809__.RAST.CDS.695 or Bifidobacterium_longum_subsp_longum_NCIMB8809__.RAST.CDS.696 | -
L-Lactate dehydrogenase (ubiquinone) | L-lactate + Ubiquinone-8 -> Pyruvate + Ubiquinol-8 | cytosol | 1.1.2.3 | Bifidobacterium_longum_subsp_longum_NCIMB8809__.RAST.CDS.1245 or Bifidobacterium_longum_subsp_longum_NCIMB8809__.RAST.CDS.968 | -
L-Lactate dehydrogenase (menaquinone) | L-lactate + Menaquinone 8 -> Menaquinol 8 + Pyruvate | cytosol | 1.1.2.3 | Bifidobacterium_longum_subsp_longum_NCIMB8809__.RAST.CDS.968 or Bifidobacterium_longum_subsp_longum_NCIMB8809__.RAST.CDS.1245 | -
phosphoenolpyruvate carboxylase, reversible | H+ + Oxaloacetate + phosphate <-> CO2 + H2O + Phosphoenolpyruvate | cytosol | 4.1.1.31 | Bifidobacterium_longum_subsp_longum_NCIMB8809__.RAST.CDS.33 | -